# Glycine, serine and threonine metabolism - Podarcis muralis (common wall lizard)
KEGG pathway pmua00260
Organism: Podarcis muralis (common wall lizard) (Eukaryotes > Animals > Reptiles > Squamata)
Derived from the reference map by orthology, which does not show that the pathway is active here.
Class: Metabolism > Amino acid metabolism

[Serine biosynthesis, glycerate-3P => serine (module M00020, complete in this genome)]
(1) 3-Phospho-D-glycerate <=> 3-Phosphonooxypyruvate. 3-Phospho-D-glycerate + NAD+ <=> 3-Phosphonooxypyruvate + NADH + H+ (R01513, EC 1.1.1.95). Catalysed by D-3-phosphoglycerate dehydrogenase / 2-oxoglutarate reductase: PHGDH (114598480).
(2) 3-Phosphonooxypyruvate <=> O-Phospho-L-serine. O-Phospho-L-serine + 2-Oxoglutarate <=> 3-Phosphonooxypyruvate + L-Glutamate (R04173, EC 2.6.1.52). Catalysed by phosphoserine aminotransferase: PSAT1 (114606402).
(3) O-Phospho-L-serine => L-Serine. O-Phospho-L-serine + H2O <=> L-Serine + Orthophosphate (R00582, EC 3.1.3.3). Catalysed by phosphoserine phosphatase: PSPH (114585915).

[Betaine biosynthesis, choline => betaine (module M00555, complete in this genome)]
(1) Choline => Betaine aldehyde. Choline + Acceptor <=> Betaine aldehyde + Reduced acceptor (R01025, EC 1.1.99.1). Catalysed by choline dehydrogenase: CHDH (114591685).
(2) Betaine aldehyde => Betaine. Betaine aldehyde + NAD+ + H2O <=> Betaine + NADH + 2 H+ (R02565, EC 1.2.1.8). Catalysed by aldehyde dehydrogenase family 7 member A1: ALDH7A1 (114606883), 114606885. Alternatively: Betaine aldehyde + NADP+ + H2O <=> Betaine + NADPH + 2 H+ (R02566, EC 1.2.1.8). Catalysed by aldehyde dehydrogenase family 7 member A1: ALDH7A1, 114606885.

[Glycine cleavage system (module M00621, complete in this genome)]
(1) Glycine + Lipoylprotein <=> [Protein]-S8-aminomethyldihydrolipoyllysine + CO2 (R03425, EC 1.4.4.2). Catalysed by glycine cleavage system P protein (glycine dehydrogenase): GLDC (114587559).
(2) [Protein]-S8-aminomethyldihydrolipoyllysine + Tetrahydrofolate <=> Dihydrolipoylprotein + 5,10-Methylenetetrahydrofolate + Ammonia (R04125, EC 2.1.2.10). Catalysed by glycine cleavage system T protein (aminomethyltransferase): AMT (114590330), AMT (114591487).
(3) Dihydrolipoylprotein => Lipoylprotein. Dihydrolipoylprotein + NAD+ <=> Lipoylprotein + NADH + H+ (R03815, EC 1.8.1.4). Catalysed by dihydrolipoyl dehydrogenase: DLD (114605034).
(4) From the substrate of step 2: Glycine + Tetrahydrofolate => Ammonia + 5,10-Methylenetetrahydrofolate. Glycine + Tetrahydrofolate + NAD+ <=> 5,10-Methylenetetrahydrofolate + Ammonia + CO2 + NADH + H+ (R01221, EC 1.4.1.27). Catalysed by glycine cleavage system P protein (glycine dehydrogenase): GLDC; dihydrolipoyl dehydrogenase: DLD; glycine cleavage system T protein (aminomethyltransferase): AMT; glycine cleavage system H protein: GCSH (114601939).

[Betaine metabolism, animals, betaine => glycine (module M00974, complete in this genome)]
(1) Betaine => N,N-Dimethylglycine. Betaine + L-Homocysteine <=> N,N-Dimethylglycine + L-Methionine (R02821, EC 2.1.1.5). Catalysed by betaine-homocysteine S-methyltransferase: 114606168.
(2) N,N-Dimethylglycine => Sarcosine. N,N-Dimethylglycine + Tetrahydrofolate + Electron-transferring flavoprotein <=> Sarcosine + 5,10-Methylenetetrahydrofolate + Reduced electron-transferring flavoprotein (R01565, EC 1.5.8.4). Catalysed by dimethylglycine dehydrogenase: DMGDH (114606167).
(3) Sarcosine => Glycine. Sarcosine + Tetrahydrofolate + Electron-transferring flavoprotein <=> Glycine + 5,10-Methylenetetrahydrofolate + Reduced electron-transferring flavoprotein (R00611, EC 1.5.8.3). Catalysed by sarcosine dehydrogenase: SARDH (114588913).

[Cysteine biosynthesis, homocysteine + serine => cysteine (module M00338, complete in this genome)]
(1) L-Serine + L-Homocysteine => L-Cystathionine. L-Serine + L-Homocysteine <=> L-Cystathionine + H2O (R01290, EC 4.2.1.22). Catalysed by cystathionine beta-synthase: 114596125, CBS (114596126).
(2) L-Cystathionine <=> L-Cysteine. L-Cystathionine + H2O <=> L-Cysteine + Ammonia + 2-Oxobutanoate (R01001, EC 4.4.1.1). Catalysed by cystathionine gamma-lyase: CTH (114598858).

[Creatine pathway (module M00047, complete in this genome)]
(1) L-Arginine => Guanidinoacetate. L-Arginine + Glycine <=> L-Ornithine + Guanidinoacetate (R00565, EC 2.1.4.1). Catalysed by glycine amidinotransferase: GATM (114584508).
(2) Guanidinoacetate => Creatine. S-Adenosyl-L-methionine + Guanidinoacetate <=> S-Adenosyl-L-homocysteine + Creatine (R01883, EC 2.1.1.2). Catalysed by guanidinoacetate N-methyltransferase: GAMT (114588427).
(3) Creatine => Phosphocreatine. ATP + Creatine <=> ADP + Phosphocreatine (R01881, EC 2.7.3.2). Catalysed by creatine kinase: CKB (114582082), CKMT1A (114584545), CKMT2 (114606538); creatine kinase M-type: CKM (114603137), 114603141.
(4) Phosphocreatine => Creatinine. Phosphocreatine <=> Creatinine + Orthophosphate (R07420). Non-enzymatic.

[Betaine degradation, bacteria, betaine => pyruvate (module M00975, partly present)]
(1) Betaine => N,N-Dimethylglycine. Reaction R13016. No gene is listed for this step.
(2) N,N-Dimethylglycine => Sarcosine. Reaction R01565 (DMGDH), as in step 2 of module M00974.
(3) Sarcosine => Glycine. Sarcosine + H2O + Oxygen <=> Glycine + Formaldehyde + Hydrogen peroxide (R00610, EC 1.5.3.1). Catalysed by sarcosine oxidase / L-pipecolate oxidase: PIPOX (114585730).
(4) Glycine <=> L-Serine. 5,10-Methylenetetrahydrofolate + Glycine + H2O <=> Tetrahydrofolate + L-Serine (R00945, EC 2.1.2.1). Catalysed by glycine hydroxymethyltransferase: SHMT1 (114584610), SHMT2 (114592925).
(5) L-Serine => Pyruvate. L-Serine <=> Pyruvate + Ammonia (R00220, EC 4.3.1.17, 4.3.1.19). Catalysed by threonine dehydratase: 114597077; L-serine/L-threonine ammonia-lyase: 114587153, 114587154.

[Further reactions]
L-Threonine <=> Glycine. L-Threonine <=> Glycine + Acetaldehyde (R00751, EC 4.1.2.48). Catalysed by threonine aldolase: 114589265.
Glycine => Glyoxylate. Glycine + H2O + Oxygen <=> Glyoxylate + Ammonia + Hydrogen peroxide (R00366, EC 1.4.3.3). Catalysed by D-amino-acid oxidase: DAO (114582185).
Glycine <=> Sarcosine. S-Adenosyl-L-methionine + Glycine <=> S-Adenosyl-L-homocysteine + Sarcosine (R00367, EC 2.1.1.20). Catalysed by glycine N-methyltransferase: GNMT (114594784).
Glycine <=> L-2-Amino-3-oxobutanoic acid. Acetyl-CoA + Glycine <=> CoA + L-2-Amino-3-oxobutanoic acid (R00371, EC 2.3.1.29). Catalysed by glycine C-acetyltransferase: GCAT (114605920).
Aminoacetone => Methylglyoxal. Aminoacetone + H2O + Oxygen <=> Methylglyoxal + Ammonia + Hydrogen peroxide (R02529, EC 1.4.3.21, 1.4.3.4). Catalysed by monoamine oxidase: MAOB (114596152), 114596153; primary-amine oxidase: 114581941, AOC2 (114582167), 114598145.
Glycine <=> Glyoxylate. Glycine + 2-Oxoglutarate <=> Glyoxylate + L-Glutamate (R00372, EC 2.6.1.44). Catalysed by alanine-glyoxylate transaminase / (R)-3-amino-2-methylpropionate-pyruvate transaminase: AGXT2 (114606480); alanine-glyoxylate transaminase / serine-glyoxylate transaminase / serine-pyruvate transaminase: 114590373, AGXT (114597676).
Glycine => 5-Aminolevulinate. Succinyl-CoA + Glycine <=> 5-Aminolevulinate + CoA + CO2 (R00830, EC 2.3.1.37). Catalysed by 5-aminolevulinate synthase: ALAS2 (114588161), ALAS1 (114591581).
Glycine <=> L-Allothreonine. L-Allothreonine <=> Glycine + Acetaldehyde (R06171, EC 4.1.2.48). Catalysed by threonine aldolase: 114589265.
L-Threonine => 2-Oxobutanoate. L-Threonine <=> 2-Oxobutanoate + Ammonia (R00996, EC 4.3.1.19). Catalysed by threonine dehydratase: 114597077; L-serine/L-threonine ammonia-lyase: 114587153, 114587154.
L-Threonine => L-2-Amino-3-oxobutanoic acid. L-Threonine + NAD+ <=> L-2-Amino-3-oxobutanoic acid + NADH + H+ (R01465, EC 1.1.1.103). Catalysed by threonine 3-dehydrogenase: 114594915.
L-Serine <=> Hydroxypyruvate. L-Serine + Pyruvate <=> Hydroxypyruvate + L-Alanine (R00585, EC 2.6.1.51). Catalysed by alanine-glyoxylate transaminase / serine-glyoxylate transaminase / serine-pyruvate transaminase: 114590373, AGXT.
L-Serine <=> Glycine. L-Serine + Glyoxylate <=> Hydroxypyruvate + Glycine (R00588, EC 2.6.1.45). Catalysed by alanine-glyoxylate transaminase / serine-glyoxylate transaminase / serine-pyruvate transaminase: 114590373, AGXT.
D-Serine <=> Pyruvate. D-Serine <=> Pyruvate + Ammonia (R00221, EC 4.3.1.18). Catalysed by D-serine ammonia-lyase: 114607579.
L-Serine => L-Cysteine. L-Serine + Hydrogen sulfide <=> L-Cysteine + H2O (R00891, EC 4.2.1.22). Catalysed by cystathionine beta-synthase: 114596125, CBS.
D-Glycerate <=> Hydroxypyruvate. D-Glycerate + NAD+ <=> Hydroxypyruvate + NADH + H+ (R01388, EC 1.1.1.81). Catalysed by glyoxylate/hydroxypyruvate reductase: GRHPR (114587374).
D-Glycerate <=> Hydroxypyruvate. D-Glycerate + NADP+ <=> Hydroxypyruvate + NADPH + H+ (R01392, EC 1.1.1.79, 1.1.1.81). Catalysed by glyoxylate/hydroxypyruvate reductase: GRHPR.
D-Glycerate => 2-Phospho-D-glycerate. D-Glycerate + ATP <=> 2-Phospho-D-glycerate + ADP (R08572, EC 2.7.1.165). Catalysed by glycerate 2-kinase: GLYCTK (114591573).
2-Phospho-D-glycerate <=> 3-Phospho-D-glycerate (R01518, EC 5.4.2.11). Catalysed by 2,3-bisphosphoglycerate-dependent phosphoglycerate mutase: PGAM2 (114585738), PGAM1 (114597581); bisphosphoglycerate/phosphoglycerate mutase: BPGM (114605263).

[Modules complete in this genome]
Serine biosynthesis, glycerate-3P => serine (M00020)
Cysteine biosynthesis, homocysteine + serine => cysteine (M00338)
Creatine pathway (M00047)
Betaine biosynthesis, choline => betaine (M00555)
Glycine cleavage system (M00621)
Betaine metabolism, animals, betaine => glycine (M00974)
